Lipids in Thiomonas intermedia ATCC 15466
Subsystem of EMBL GEMs Thiomonas intermedia ATCC 15466, a genome-scale metabolic model of Thiomonas intermedia ATCC 15466. It holds 4 reactions and 2 genes.
The model file names no subsystems; reactions are grouped by the subsystem or pathway that their identifiers have in BiGG, VMH, KEGG or MetaCyc, so a group may be only a fragment of its pathway.

- Acetyl-CoA + Decanoyl CoA <-> 3-Oxododecanoyl-CoA + CoA in the cytosol. Acetyl CoA C acyltransferase  decanoyl CoA (EC 2.3.1.16), encoded by WP_079418450.1.
- O2 + 2 2-Methylbutanoyl-CoA -> 2 H2O + 2 Trans-2-Methylbut-2-enoyl-CoA in the cytosol. Acyl CoA dehydrogenase  2 methylbutnoyl CoA (EC 1.3.99.2), no gene assigned.
- NAD+ + Decanoyl CoA <-> Trans-Dec-2-enoyl-CoA + H+ + NADH in the cytosol. Acyl CoA dehydrogenase  decanoyl CoA (EC 1.1.1, 1.3.99.3), no gene assigned.
- NAD+ + 3-Hydroxy-2-methylpropanoate -> H+ + NADH + S Methylmalonate semialdehyde in the cytosol. 3 hydroxyacyl CoA dehydrogenase, encoded by WP_079418446.1.

Genes: WP_079418450.1, WP_079418446.1